Cationic antimicrobial peptide (CAMP) resistance - Xanthomonas graminis
KEGG pathway xgm01503
Organism: Xanthomonas graminis (Prokaryotes > Bacteria > other Gammaproteobacteria > Xanthomonas)
Projected from a reference pathway through KEGG orthologs, so not all of it need apply to this organism.
Only part of this genome's gene assignments is listed here.
Class: Human Diseases > Drug resistance: antimicrobial

Cationic antimicrobial peptides (CAMPs) play an important role in host defense against microbial infection and are key components of the innate immune response. These are found among all classes of life ranging from prokaryotes to humans. In addition to the natural peptides, thousands of synthetic variants have been produced. CAMPs weaken the integrity of the bacterial inner and outer membranes and subsequently kill bacterial cells. On the other hand, bacteria have developed a number of mechanisms against CAMPs. These resistance mechanisms include decreased affinity to CAMPs by substitution of anionic cell surface constituents with cationic molecules; biosynthesis and crosslinking of cell envelope components; external trapping mechanisms that bind or neutralize the CAMPs by direct secretion of proteins, or the release of CAMPs binding molecules from the host cell surface; membrane efflux pumps; and production of peptidases.

Interactions and regulation (reference wiring, genes placed by orthology):
* Key: -> activation, -| inhibition, => induced expression, =| repressed expression, --- binding, -+- dissociation, ..> indirect effect, -/- lost interaction, ... state change.
* KFS84_11180 [acrA] --- KFS84_09130 [acrB]
* the complex of KFS84_11180 [acrA] + KFS84_09130 [acrB] --- KFS84_04570 [tolC]
* lpxA -> KDO2-lipid A
* KFS84_17070 [dltC] --- D-Alanine

Genes:
* lpxA (KFS84_08265): UDP-N-acetylglucosamine acyltransferase [K00677; EC 2.3.1.129]
* KFS84_11180: efflux RND transporter periplasmic adaptor subunit [K03585]
* KFS84_04570: TolC family outer membrane protein [K12340]
* KFS84_17070: acyl carrier protein [K14188; EC 6.1.1.13]
* mprF (KFS84_13775): phosphatidylglycerol lysyltransferase [K14205; EC 2.3.2.3]
* KFS84_09130: efflux RND transporter permease subunit [K18138]
